S-adenosylmethioninamine biosynthesis in Caldicellulosiruptor changbaiensis

Class: Amine and polyamine biosynthesis. Proteins placed by automatic annotation (unreviewed entries).

Sub-pathway: S-adenosylmethioninamine from S-adenosyl-L-methionine
Step 1 of 1: adenosylmethionine decarboxylase (EC 4.1.1.50). Genes: speH (ELD05_03550, A0A3T0D478)
  S-adenosyl-L-methionine + H(+) = S-adenosyl 3-(methylsulfanyl)propylamine + CO2 [RHEA:15981]
